Pathway: Nucleocytoplasmic transport - Rhinolophus ferrumequinum (greater horseshoe bat)
KEGG pathway rfq03013
Organism: Rhinolophus ferrumequinum (greater horseshoe bat) (Eukaryotes > Animals > Mammals > Chiroptera)
Genes are placed on KEGG's reference pathway by orthology. The organism may not use every step.
Class: Genetic Information Processing > Translation

The exchange of molecules between the nucleus and cytoplasm is mediated through nuclear pore complexes (NPCs) embedded in the nuclear envelope. The NPC is composed of highly conserved, distinct structural modules: the inner pore ring, the cytoplasmic and nuclear rings as well as the cytoplasmic filaments and the nuclear basket. Nuclear transport receptors (e.g. importins and exportins) mediate translocation of cargos through the NPC. Cargo proteins harbouring a nuclear export signal (NES) bind to exportins and Ran-GTP to form an export complex in the nucleoplasm. Nuclear export of bulk mRNA is provided by the non-karyopherin transport proteins TAP-p15 in a Ran-GTP-independent manner. Several EJC factors are known to function in mRNA export.

## Genes
- 117014314: elongation factor 1-alpha 1-like [K03231]
- EEF1A2 (117015935): elongation factor 1-alpha 2 [K03231]
- EEF1A1 (117020647): elongation factor 1-alpha 1 [K03231]
- 117021743: elongation factor 1-alpha 1 [K03231]
- 117021791: elongation factor 1-alpha 1-like [K03231]
- 117021948: elongation factor 1-alpha 1-like [K03231]
- 117022925: elongation factor 1-alpha 1-like [K03231]
- 117024240: elongation factor 1-alpha 1-like [K03231]
- 117026677: elongation factor 1-alpha 1-like [K03231]
- 117026777: LOW QUALITY PROTEIN: elongation factor 1-alpha-like [K03231]
- 117035996: elongation factor 1-alpha 1-like [K03231]
- SENP2 (117036130): sentrin-specific protease 2 isoform X1 [K03345; EC 3.4.22.68]
- NMD3 (117031589): 60S ribosomal export protein NMD3 [K07562]
- 117011837: LOW QUALITY PROTEIN: GTP-binding nuclear protein Ran-like [K07936]
- RAN (117017816): GTP-binding nuclear protein Ran [K07936]
- 117023571: GTP-binding nuclear protein Ran-like [K07936]
- TPR (117015190): nucleoprotein TPR [K09291]
- UBE2I (117019598): SUMO-conjugating enzyme UBC9 [K10577]
- SUMO3 (117012415): small ubiquitin-related modifier [K12160]
- SUMO2 (117013882): small ubiquitin-related modifier [K12160]
- SUMO1 (117026138): small ubiquitin-related modifier [K12160]
- 117028804: small ubiquitin-related modifier [K12160]
- 117038283: small ubiquitin-related modifier [K12160]
- RANBP2 (117033443): E3 SUMO-protein ligase RanBP2 [K12172; EC 2.3.2.-]
- DDX39B (117020872): spliceosome RNA helicase DDX39B [K12812; EC 5.6.2.7]
- ACIN1 (117023853): apoptotic chromatin condensation inducer in the nucleus [K12875]
- RBM8A (117014287): RNA-binding protein 8A [K12876]
- MAGOH (117026516): protein mago nashi [K12877]
- MAGOHB (117028642): protein mago nashi [K12877]
- THOC1 (117011919): THO complex subunit 1 [K12878]
- THOC2 (117021479): THO complex subunit 2 [K12879]
- THOC3 (117017095): THO complex subunit 3 [K12880]
- ALYREF (117013688): THO complex subunit 4 [K12881]
- NCBP1 (117031793): nuclear cap-binding protein subunit 1 [K12882]
- 117020492: nuclear cap-binding protein subunit 2 [K12883]
- NCBP2 (117033828): nuclear cap-binding protein subunit 2 [K12883]
- NCBP2L (117036937): nuclear cap-binding protein subunit 2 [K12883]
- EIF4A3 (117013314): eukaryotic initiation factor 4A-III [K13025; EC 5.6.2.7]
- PNN (117023950): pinin [K13114]
- SNUPN (117023650): snurportin-1 [K13151]
- SRRM1 (117026800): serine/arginine repetitive matrix protein 1 [K13171]
- THOC5 (117017599): THO complex subunit 5 [K13174]
- THOC6 (117019449): THO complex subunit 6 [K13175]
- THOC7 (117036864): THO complex subunit 7 [K13176]
- 117025311: protein SEC13 homolog [K14004]
- SEC13 (117037010): protein SEC13 homolog [K14004]
- NXT1 (117015639): NTF2-related export protein 1/2 [K14285]
- NXT2 (117030222): NTF2-related export protein 1/2 [K14285]
- XPOT (117028149): exportin-T [K14288]
- XPO5 (117020566): exportin-5 [K14289]
- XPO1 (117032994): exportin-1 isoform X1 [K14290]
- PHAX (117025301): phosphorylated adapter RNA export protein [K14291]
- KPNB1 (117013167): importin subunit beta-1 [K14293]
- PYM1 (117028398): partner of Y14 and mago [K14294]
- NUP50 (117028164): nuclear pore complex protein Nup50 [K14295]
- 117027347: nuclear pore complex protein Nup153-like [K14296]
- NUP98 (117030084): nuclear pore complex protein Nup98-Nup96 isoform X1 [K14297]
- RAE1 (117016128): mRNA export factor [K14298]
- SEH1L (117011831): nucleoporin SEH1 isoform X1 [K14299]
- NUP133 (117018547): LOW QUALITY PROTEIN: nuclear pore complex protein Nup133 [K14300]
- NUP107 (117029340): nuclear pore complex protein Nup107 isoform X1 [K14301]
- NUP37 (117029386): nucleoporin Nup37 [K14302]
- NUP160 (117030985): nuclear pore complex protein Nup160 [K14303]
- NUP85 (117014019): nuclear pore complex protein Nup85 isoform X1 [K14304]
- NUP43 (117018044): nucleoporin Nup43 [K14305]
- NUP62 (117034480): nuclear pore complex protein Nup62 [K14306]
- NUP58 (117021245): nucleoporin p58/p45 [K14307]
- NUP54 (117022234): nuclear pore complex protein Nup54 [K14308]
- NUP93 (117034857): nuclear pore complex protein Nup93 [K14309]
- NUP205 (117018202): nuclear pore complex protein Nup205 [K14310]
- NUP188 (117031617): nuclear pore complex protein Nup188 [K14311]
- NUP155 (117024969): nuclear pore complex protein Nup155 [K14312]
- NUP35 (117025876): nuclear pore complex protein Nup53 [K14313]
- NUP210L (117014862): nuclear pore complex protein Nup210 [K14314]
- NUP210 (117034326): nuclear pore complex protein Nup210 [K14314]
- NDC1 (117026855): nucleoporin NDC1 [K14315]
- POM121L2 (117014578): nuclear pore complex protein Nup121 [K14316]
- POM121C (117024758): nuclear pore complex protein Nup121 [K14316]
- NUP214 (117031992): nuclear pore complex protein Nup214 [K14317]
- NUP88 (117012925): nuclear pore complex protein Nup88 [K14318]
- RANGAP1 (117028615): Ran GTPase-activating protein 1 [K14319]
- AAAS (117028388): aladin [K14320]
- NUP42 (117012087): nucleoporin-like protein 2 [K14321]
- CASC3 (117013781): protein CASC3 [K14323]
- SAP18 (117021395): histone deacetylase complex subunit SAP18 [K14324]
- RNPS1 (117019654): RNA-binding protein with serine-rich domain 1 [K14325]
- UPF1 (117037535): regulator of nonsense transcripts 1 isoform X1 [K14326; EC 5.6.2.5, 5.6.2.3]
- UPF2 (117019160): regulator of nonsense transcripts 2 [K14327]
- 117021172: regulator of nonsense transcripts 3 [K14328]
- UPF3A (117021782): regulator of nonsense transcripts 3 [K14328]
- UPF3B (117028966): regulator of nonsense transcripts 3 [K14328]
- KPNA5 (117020604): importin subunit alpha-6 isoform X1 [K15042]
- KPNA6 (117026785): importin subunit alpha-7 isoform X1 [K15042]
- KPNA2 (117014055): importin subunit alpha-1 [K15043]
- 117016400: LOW QUALITY PROTEIN: importin subunit alpha-1-like [K15043]
- KPNA7 (117016918): importin subunit alpha-8 [K15043]
- TNPO3 (117018183): transportin-3 [K15436]
- CSE1L (117016040): exportin-2 [K18423]
- XPO7 (117037732): exportin-7 [K18460]
- 117034429: ATP-dependent RNA helicase DDX19A [K18655; EC 5.6.2.7]
- 117034430: ATP-dependent RNA helicase DDX19B isoform X1 [K18655; EC 5.6.2.7]
- GLE1 (117032274): nucleoporin GLE1 [K18723]
- TNPO2 (117038024): transportin-2 [K18727]
- TNPO1 (117025211): transportin-1 [K18752]
- IPO8 (117028301): importin-8 [K18755]
- IPO4 (117023327): importin-4 [K20221]
- IPO5 (117021359): importin-5 [K20222]
- IPO7 (117030256): importin-7 [K20223]
- IPO9 (117018494): importin-9 [K20224]
- TMEM33 (117022039): transmembrane protein 33 [K20724]
- KPNA3 (117021469): importin subunit alpha-4/3 [K23583]
- KPNA4 (117035742): importin subunit alpha-4/3 [K23583]
- KPNA1 (117034557): importin subunit alpha-5 [K23940]
- AHCTF1 (117018461): protein ELYS [K25129]
- IPO11 (117024964): importin-11 [K25201]
- XPO4 (117021484): exportin-4 [K25203]
- XPO6 (117019489): exportin-6 [K25204]
